7-cyano-7-deazaguanine biosynthesis in Winogradskyella flava

Class: Purine metabolism. Proteins placed by automatic annotation (unreviewed entries).

Member: 6-carboxytetrahydropterin synthase (EC 4.1.2.50). Genes: H7F21_02630 (A0A842IQ95), H7F21_12665 (A0A842ISF2)
  7,8-dihydroneopterin 3'-triphosphate + H2O = 6-carboxy-5,6,7,8-tetrahydropterin + triphosphate + acetaldehyde + 2 H(+) [RHEA:27966]
Member: 7-carboxy-7-deazaguanine synthase (EC 4.3.99.3). Genes: queE (H7F21_16320, A0A842IYC7)
  6-carboxy-5,6,7,8-tetrahydropterin + H(+) = 7-carboxy-7-carbaguanine + NH4(+) [RHEA:27974]
